coniferin metabolism

Organism: Phyllostachys edulis
Source: MosobambooCyc enzyme list, placed on PMN pathways by enzyme name (computationally predicted pathway/genome database)

Identifier: PWY-116
Pathway class: Lignin Biosynthesis; Phenylpropanoid Derivative Degradation
Evidence in the reference record: experimental
References: PMID 11042211, 10973093, 5593877, 4731963, 11430981, 15907484, 11960740, 14503002, 10430877, 14709025, 15986215, 7765617, 7724669, 10412914, 27355, 10853, 6210530, 15144378

Summary (from the reference record of this pathway):
General background: Glucosyltransferases as one subclass of glycosyltransferases are involved in the glucosylation of a broad variety of secondary plant metabolites, amongst them monolignols involved in the metabolic sequence of lignin biosynthesis. Modifying enzymes such as the multigene family of glucosyltransferases contribute to the plasticity of metabolism where corresponding products are either involved in a particular biosynthetic route or may act as gateways into different metabolic pathways [PMID 11042211] [PMID 10973093]. The presence and significance to lignification of glucosylated cinnamyl alcohols in the cambium of woody plants were emphasized several decades ago by Freudenberg [PMID 5593877]. Although glucosyltransferases in general may cover a broad substrate spectrum it has been demonstrated that certain glucosyltransferases exhibit a rather strict specificity towards their substrates [PMID 4731963] [PMID 11430981] [PMID 15907484]. Extensive research has revised the view about how the metabolic sequence for lignin formation proceeds in plants. It appears that the interconversion of lignin precursors may occur at varied points along the lignification pathway, along a preferred metabolic route, but most probably not at the phenylpropanoid acid stage [PMID 11960740] [PMID 14503002]. Furthermore, the ratio of guaiacyl to syringyl units can be modified at the level of CoA esters, cinnamyl aldehydes [PMID 10430877], cinnamyl alcohols [PMID 14709025] and monolignol glucosides. However, it is still a matter of debate whether and to what extent monomeric alcohol and aldehyde glucosides are involved in the in vivo lignin biosynthesis [PMID 11430981] [PMID 15986215] and more research is needed to address this issue. The CAGT activity obtained from seasonal harvests of cambium and developing xylem appeared synchronously with resumption of cambial cell-division activity and is, as its product coniferin, completely undetectable in dormant tissues. This link between cambial and enzymatic activity still remains to be demonstrated for the enzymatic counterpart of this pathway, the coniferin specific β-glucosidase [PMID 7765617] [PMID 7724669] [PMID 10412914] which liberates the aglycones and makes them available for the final assembly of lignin. The turnover of coniferin in pine seedlings has been measured with a half life in the order of 60 to 120 hr, but a quantitative correlation between coniferin turnover and lignification could not be established [PMID 27355]. Coniferin accumulation appears to be under hormonal control. The metabolization of exogenous coniferin in dependence on hormone supplements has been demonstrated in cell cultures of Pinus strobus cambium. A combination of auxin-cytokinin in the media quickly abolished exogenous applied coniferin whereas the control experiment (auxin and cytokinin alone) had no such effect. It was discussed that a defined ratio of auxin to cytokinin promotes coniferin hydrolysis as demonstrated in various plant tissues and that the varying ratio of this plant hormones throughout the cambial region may be the regulative principle for the observed spatial and temporal phenomenon of accumulation or disappearance of coniferin. Proof for the significance of exogenous and endogenous signals on the biosynthesis of phenylpropanoids and their derivatives is also the recently published accumulation of coniferin and syringin upon light induction in roots of Arabidopsis thaliana [PMID 15144378]. The reported coniferin accumulation is the result of a high-irradiance response (HIR) demonstrating the involvement of primary photoreceptors such as phytochrome and cryptochrome. About the pathway: The most prominent monolignol glucoside accumulating in a variety of plants is the 4-O-β-D-glucopyranoside of trans-coniferyl alcohol, i.e. coniferin. The enzyme catalyzing the formation of coniferin has been purified from different plant sources [PMID 10853] and appears to be most active in developing xylem of gymnosperms [PMID 6210530] [PMID 11430981]. The UDPG:coniferyl alcohol glucosyltransferase (CAGT) also glucosylates sinapyl alcohol with high efficiency in pine cambium and cell cultures of Forsythia and Rosa spec. [PMID 10853]. In addition, coniferyl and sinapyl aldehydes have been converted with comparable catalytic efficiency [PMID 6210530] [PMID 11430981] [PMID 10853] (monolignol glucosides biosynthesis). The coniferin specific β-glucosidase (and isomers thereof) was isolated from the differentiating xylem of pines and characterized with regard to biochemical and molecular features [PMID 7765617] [PMID 7724669] [PMID 10412914]. The β-glucosidase specifically acts on coniferin and syringin and has been shown to be exclusively localized to the differentiating xylem [PMID 7724669] supporting a potential role of the enzyme in the lignification process. The in vitro finding that coniferylaldehyde glucoside can be enzymatically derive from coniferin and that the aldehyde glucoside can be deglucosylated to yield coniferylaldehyde suggest an alternative pathway for coniferin to enter the monolignol biosynthetic route [PMID 15986215].

Steps:
1. UDP-α-D-glucose + coniferyl alcohol => H+ + coniferin + UDP (EC 2.4.1.111; 2.4.1.111-RXN)
   enzyme: coniferyl alcohol glucosyltransferase, encoded by PH02Gene14707, PH02Gene49410, PH02Gene30355, PH02Gene39605, PH02Gene30524
   follows step 2
2. H2O + coniferin => coniferyl alcohol + D-glucopyranose (EC 3.2.1.126; CONIFERIN-BETA-GLUCOSIDASE-RXN)
   no enzyme is linked to this step in the database

Genes (5): PH02Gene14707, PH02Gene49410, PH02Gene30355, PH02Gene39605, PH02Gene30524
